Lipid IV(A) biosynthesis in Tautonia plasticadhaerens

Class: Glycolipid biosynthesis. Proteins placed by automatic annotation (unreviewed entries).

Sub-pathway: lipid IV(A) from (3R)-3-hydroxytetradecanoyl-[acyl-carrier-protein] and UDP-N-acetyl-alpha-D-glucosamine
Step 2 of 6: UDP-3-O-acyl-N-acetylglucosamine deacetylase (EC 3.5.1.108); 3-hydroxyacyl-[acyl-carrier-protein] dehydratase (EC 4.2.1.59). Genes: lpxC (ElP_52260, A0A518H8Y9)
  a UDP-3-O-[(3R)-3-hydroxyacyl]-N-acetyl-alpha-D-glucosamine + H2O = a UDP-3-O-[(3R)-3-hydroxyacyl]-alpha-D-glucosamine + acetate [RHEA:67816]
  a (3R)-hydroxyacyl-[ACP] = a (2E)-enoyl-[ACP] + H2O [RHEA:13097]
Step 6 of 6: tetraacyldisaccharide 4'-kinase (EC 2.7.1.130). Genes: lpxK (ElP_38860, A0A518H553)
  a lipid A disaccharide + ATP = a lipid IVA + ADP + H(+) [RHEA:67840]
